Pathway: Glycolysis / Gluconeogenesis - Torulaspora globosa
KEGG pathway tgb00010
Organism: Torulaspora globosa (Eukaryotes > Fungi > Ascomycetes > Saccharomycetes)
The steps and any description are KEGG's general ones. This genome's genes are matched to them by orthology.
Class: Metabolism > Carbohydrate metabolism

[Glycolysis (Embden-Meyerhof pathway), glucose => pyruvate (module M00001, complete in this genome)]
1. alpha-D-Glucose => alpha-D-Glucose 6-phosphate. ATP + alpha-D-Glucose <=> ADP + alpha-D-Glucose 6-phosphate (R01786, EC 2.7.1.1). Catalysed by hexokinase: HG536_0B00500, HG536_0D06110.
2. alpha-D-Glucose 6-phosphate <=> D-Fructose 6-phosphate (R13199, EC 5.3.1.9). Catalysed by glucose-6-phosphate isomerase: HG536_0D00990.
3. D-Fructose 6-phosphate => D-Fructose 1,6-bisphosphate. ATP + D-Fructose 6-phosphate <=> ADP + D-Fructose 1,6-bisphosphate (R00756, EC 2.7.1.11). Catalysed by 6-phosphofructokinase 1: HG536_0A01070, HG536_0A08750.
4. D-Fructose 1,6-bisphosphate <=> Glycerone phosphate + D-Glyceraldehyde 3-phosphate (R01068, EC 4.1.2.13). Catalysed by fructose-bisphosphate aldolase, class II: HG536_0G01100.
5. Glycerone phosphate <=> D-Glyceraldehyde 3-phosphate. D-Glyceraldehyde 3-phosphate <=> Glycerone phosphate (R01015, EC 5.3.1.1). Catalysed by triosephosphate isomerase (TIM): HG536_0C03560.
6. D-Glyceraldehyde 3-phosphate <=> 3-Phospho-D-glyceroyl phosphate. D-Glyceraldehyde 3-phosphate + Orthophosphate + NAD+ <=> 3-Phospho-D-glyceroyl phosphate + NADH + H+ (R01061, EC 1.2.1.12). Catalysed by glyceraldehyde 3-phosphate dehydrogenase (phosphorylating): HG536_0B02230, HG536_0D02630, HG536_0E04850.
7. 3-Phospho-D-glyceroyl phosphate <=> 3-Phospho-D-glycerate. ATP + 3-Phospho-D-glycerate <=> ADP + 3-Phospho-D-glyceroyl phosphate (R01512, EC 2.7.2.3). Catalysed by phosphoglycerate kinase: HG536_0C03070.
8. 3-Phospho-D-glycerate <=> 2-Phospho-D-glycerate. 2-Phospho-D-glycerate <=> 3-Phospho-D-glycerate (R01518, EC 5.4.2.11). Catalysed by 2,3-bisphosphoglycerate-dependent phosphoglycerate mutase: HG536_0E03800, HG536_0G02730.
9. 2-Phospho-D-glycerate <=> Phosphoenolpyruvate. 2-Phospho-D-glycerate <=> Phosphoenolpyruvate + H2O (R00658, EC 4.2.1.11). Catalysed by enolase 1/2/3: HG536_0A00840.
10. Phosphoenolpyruvate => Pyruvate. ATP + Pyruvate <=> ADP + Phosphoenolpyruvate (R00200, EC 2.7.1.40). Catalysed by pyruvate kinase: HG536_0F04250.

[Gluconeogenesis, oxaloacetate => fructose-6P (module M00003, complete in this genome)]
1. Oxaloacetate => Phosphoenolpyruvate. ATP + Oxaloacetate <=> ADP + Phosphoenolpyruvate + CO2 (R00341, EC 4.1.1.49). Catalysed by phosphoenolpyruvate carboxykinase (ATP): HG536_0H02150.
2. Phosphoenolpyruvate <=> 2-Phospho-D-glycerate. Reaction R00658 (HG536_0A00840), as in step 9 of module M00001.
3. 2-Phospho-D-glycerate <=> 3-Phospho-D-glycerate. Reaction R01518 (HG536_0E03800, HG536_0G02730), as in step 8 of module M00001.
4. 3-Phospho-D-glycerate <=> 3-Phospho-D-glyceroyl phosphate. Reaction R01512 (HG536_0C03070), as in step 7 of module M00001.
5. 3-Phospho-D-glyceroyl phosphate <=> D-Glyceraldehyde 3-phosphate. Reaction R01061 (HG536_0B02230, HG536_0D02630, HG536_0E04850), as in step 6 of module M00001.
6. D-Glyceraldehyde 3-phosphate <=> Glycerone phosphate. Reaction R01015 (HG536_0C03560), as in step 5 of module M00001.
7. Glycerone phosphate + D-Glyceraldehyde 3-phosphate <=> D-Fructose 1,6-bisphosphate. Reaction R01068 (HG536_0G01100), as in step 4 of module M00001.
8. D-Fructose 1,6-bisphosphate => D-Fructose 6-phosphate. D-Fructose 1,6-bisphosphate + H2O <=> D-Fructose 6-phosphate + Orthophosphate (R00762, EC 3.1.3.11). Catalysed by fructose-1,6-bisphosphatase I: HG536_0E01460.

[Pyruvate oxidation, pyruvate => acetyl-CoA (module M00307, complete in this genome)]
1. Pyruvate + Thiamin diphosphate => 2-(alpha-Hydroxyethyl)thiamine diphosphate. Pyruvate + Thiamin diphosphate <=> 2-(alpha-Hydroxyethyl)thiamine diphosphate + CO2 (R00014, EC 1.2.4.1, 4.1.1.1). Catalysed by pyruvate dehydrogenase E1 component subunit alpha: HG536_0C02080; pyruvate dehydrogenase E1 component subunit beta: HG536_0H03630; pyruvate decarboxylase: HG536_0A03200, HG536_0E05180, HG536_0F00140.
2. 2-(alpha-Hydroxyethyl)thiamine diphosphate + Enzyme N6-(lipoyl)lysine <=> [Dihydrolipoyllysine-residue acetyltransferase] S-acetyldihydrolipoyllysine + Thiamin diphosphate (R03270, EC 1.2.4.1). Catalysed by pyruvate dehydrogenase E1 component subunit alpha: HG536_0C02080; pyruvate dehydrogenase E1 component subunit beta: HG536_0H03630.
3. [Dihydrolipoyllysine-residue acetyltransferase] S-acetyldihydrolipoyllysine <=> Acetyl-CoA + Enzyme N6-(dihydrolipoyl)lysine. Acetyl-CoA + Enzyme N6-(dihydrolipoyl)lysine <=> CoA + [Dihydrolipoyllysine-residue acetyltransferase] S-acetyldihydrolipoyllysine (R02569, EC 2.3.1.12). Catalysed by pyruvate dehydrogenase E2 component (dihydrolipoyllysine-residue acetyltransferase): HG536_0B02830.
- Alternative to steps 1-3: Pyruvate => Acetyl-CoA. Pyruvate + CoA + NAD+ <=> Acetyl-CoA + CO2 + NADH + H+ (R00209, EC 1.2.1.104). Catalysed by pyruvate dehydrogenase E1 component subunit alpha: HG536_0C02080; pyruvate dehydrogenase E1 component subunit beta: HG536_0H03630; dihydrolipoyl dehydrogenase: HG536_0B06450; pyruvate dehydrogenase E2 component (dihydrolipoyllysine-residue acetyltransferase): HG536_0B02830.
4. Enzyme N6-(dihydrolipoyl)lysine <=> Enzyme N6-(lipoyl)lysine. Enzyme N6-(dihydrolipoyl)lysine + NAD+ <=> Enzyme N6-(lipoyl)lysine + NADH + H+ (R07618, EC 1.8.1.4). Catalysed by dihydrolipoyl dehydrogenase: HG536_0B06450.

[Further reactions]
- beta-D-Glucose => beta-D-Glucose 6-phosphate. ATP + beta-D-Glucose <=> ADP + beta-D-Glucose 6-phosphate (R01600, EC 2.7.1.1). Catalysed by hexokinase: HG536_0B00500, HG536_0D06110.
- alpha-D-Glucose 6-phosphate <=> beta-D-Glucose 6-phosphate (R02739, EC 5.1.3.15, 5.3.1.9). Catalysed by glucose-6-phosphate 1-epimerase: HG536_0A03870; glucose-6-phosphate isomerase: HG536_0D00990.
- alpha-D-Glucose 6-phosphate <=> beta-D-Fructose 6-phosphate (R02740, EC 5.3.1.9). Catalysed by glucose-6-phosphate isomerase: HG536_0D00990.
- Acetate => Acetyl-CoA. ATP + Acetate + CoA <=> AMP + Diphosphate + Acetyl-CoA (R00235, EC 6.2.1.1). Catalysed by acetyl-CoA synthetase: HG536_0C00890, HG536_0F04580.
- 2-(alpha-Hydroxyethyl)thiamine diphosphate => Acetaldehyde. Acetaldehyde + Thiamin diphosphate <=> 2-(alpha-Hydroxyethyl)thiamine diphosphate (R00755, EC 4.1.1.1). Catalysed by pyruvate decarboxylase: HG536_0A03200, HG536_0E05180, HG536_0F00140.
- Acetaldehyde <=> Acetate. Acetaldehyde + NAD+ + H2O <=> Acetate + NADH + H+ (R00710, EC 1.2.1.3). Catalysed by aldehyde dehydrogenase (NAD+): HG536_0A02670, HG536_0A03700, HG536_0C05100, HG536_0D01220, HG536_0F04670.
- (S)-Lactate <=> Pyruvate. (S)-Lactate + NAD+ <=> Pyruvate + NADH + H+ (R00703, EC 1.1.1.27). Catalysed by L-lactate dehydrogenase: HG536_0F00130.
- Ethanol <=> Acetaldehyde. Ethanol + NADP+ <=> Acetaldehyde + NADPH + H+ (R00746, EC 1.1.1.2). Catalysed by alcohol dehydrogenase (NADP+): HG536_0D04380.
- Ethanol <=> Acetaldehyde. Ethanol + NAD+ <=> Acetaldehyde + NADH + H+ (R00754, EC 1.1.1.1). Catalysed by S-(hydroxymethyl)glutathione dehydrogenase / alcohol dehydrogenase: HG536_0B05250; alcohol dehydrogenase, propanol-preferring: HG536_0A04110, HG536_0G01590, HG536_0G02200; alcohol dehydrogenase: HG536_0H04870.
- D-Glucose 1-phosphate <=> alpha-D-Glucose 6-phosphate (R00959, EC 5.4.2.2). Catalysed by phosphoglucomutase: HG536_0A03760, HG536_0H00580.

[Modules complete in this genome]
- Glycolysis, core module involving three-carbon compounds (M00002)
- Gluconeogenesis, oxaloacetate => fructose-6P (M00003)
- Glycolysis (Embden-Meyerhof pathway), glucose => pyruvate (M00001)
- Pyruvate oxidation, pyruvate => acetyl-CoA (M00307)
